Oxidoreductases: acting on the CH-NH group of donors (EC 1.5) in the metabolic network seed_Seed261594_1 of Bacillus anthracis

- L-Proline:NADP+ 5-oxidoreductase (rxn00931): L-proline + NADP(+) <=> (S)-1-pyrroline-5-carboxylate + NADPH + 2 H(+) [cytoplasm]. Genes: peg.4510 or peg.496 or peg.3061 or peg.4324 or peg.3198. EC 1.5.1.2
- L-Proline:NAD+ 5-oxidoreductase (rxn00929): L-proline + NAD(+) <=> NADH + (S)-1-pyrroline-5-carboxylate + 2 H(+) [cytoplasm]. Genes: peg.496 or peg.3061 or peg.4324 or peg.3198. EC 1.5.1.2
- 5-methyltetrahydrofolate:NAD+ oxidoreductase (rxn04954): NADH + (6R)-5,10-methylene-5,6,7,8-tetrahydrofolate + H(+) <=> (6S)-5-methyl-5,6,7,8-tetrahydrofolate + NAD(+) [cytoplasm]. Genes: peg.4438. EC 1.5.1.54
- 5-methyltetrahydrofolate:NADP+ oxidoreductase (rxn00910): (6R)-5,10-methylene-5,6,7,8-tetrahydrofolate + NADPH + H(+) <=> (6S)-5-methyl-5,6,7,8-tetrahydrofolate + NADP(+) [cytoplasm]. Genes: peg.4438. EC 1.5.1.53, 1.5.1.20
- trans-4-Hydroxy-L-proline:(acceptor) oxidoreductase (rxn02359): FADH2 + 3 H(+) + (3R,5S)-1-pyrroline-3-hydroxy-5-carboxylate <=> FAD + trans-4-hydroxy-L-proline [cytoplasm]. Genes: peg.5166. EC 1.5.-.-
- 5,6,7,8-tetrahydrobiopterin:NAD+ oxidoreductase (rxn01313): NADH + H(+) + (6R)-L-erythro-6,7-dihydrobiopterin <=> (6R)-L-erythro-5,6,7,8-tetrahydrobiopterin + NAD(+) [cytoplasm]. Genes: peg.3400. EC 1.5.1.34
- 5,6,7,8-tetrahydrobiopterin:NADP+ oxidoreductase (rxn01314): (6R)-L-erythro-5,6,7,8-tetrahydrobiopterin + NADP(+) <=> NADPH + H(+) + (6R)-L-erythro-6,7-dihydrobiopterin [cytoplasm]. Genes: peg.3400. EC 1.5.1.34
- 5,10-methylenetetrahydrofolate:NADP+ oxidoreductase (rxn00907): (6R)-5,10-methylene-5,6,7,8-tetrahydrofolate + NADP(+) <=> (6R)-5,10-methenyltetrahydrofolate + NADPH [cytoplasm]. Genes: peg.4367. EC 1.5.1.5
- 5,6,7,8-tetrahydrofolate:NADP+ oxidoreductase (rxn00686): (6S)-5,6,7,8-tetrahydrofolate + NADP(+) <=> NADPH + H(+) + 7,8-dihydrofolate [cytoplasm]. Genes: peg.916 or peg.2363. EC 1.5.1.3
- Proline dehydrogenase (rxn09188): FADH2 + (S)-1-pyrroline-5-carboxylate + 3 H(+) <=> L-proline + FAD [cytoplasm]. Genes: peg.5166. EC 1.5.-.-, 1.5.8, 1.5.99.8
- dihydrofolate:NADP+ oxidoreductase (rxn01602): NADP(+) + 7,8-dihydrofolate <=> NADPH + H(+) + folate [cytoplasm]. Genes: peg.916 or peg.2363. EC 1.5.1.3
